Selenocompound metabolism - Desulfitobacterium elongatum NIT-TF6
KEGG pathway delo00450
Organism: Desulfitobacterium elongatum NIT-TF6
Derived from the reference map by orthology, which does not show that the pathway is active here.
Only part of this genome's gene assignments is listed here.
Class: Metabolism > Metabolism of other amino acids

## Reactions
- Hydrogen selenide => Selenophosphoric acid. ATP + Hydrogen selenide + H2O <=> AMP + Selenophosphoric acid + Orthophosphate (R03595, EC 2.7.9.3). Catalysed by selenide, water dikinase: selD (DESULF6_02750).
